L-histidine biosynthesis in Penicillium polonicum

Class: Amino-acid biosynthesis. Proteins placed by automatic annotation (unreviewed entries).

Sub-pathway: L-histidine from 5-phospho-alpha-D-ribose 1-diphosphate
Step 1 of 9: ATP phosphoribosyltransferase (EC 2.4.2.17). Genes: PENPOL_c008G08908 (A0A1V6NGV8)
  1-(5-phospho-beta-D-ribosyl)-ATP + diphosphate = 5-phospho-alpha-D-ribose 1-diphosphate + ATP [RHEA:18473]
Step 3 of 9: phosphoribosyl-AMP cyclohydrolase (EC 3.5.4.19); phosphoribosyl-ATP diphosphatase (EC 3.6.1.31); histidinol dehydrogenase (EC 1.1.1.23). Genes: PENPOL_c011G10671 (A0A1V6NE55)
  1-(5-phospho-beta-D-ribosyl)-5'-AMP + H2O = 1-(5-phospho-beta-D-ribosyl)-5-[(5-phospho-beta-D-ribosylamino)methylideneamino]imidazole-4-carboxamide [RHEA:20049]
  1-(5-phospho-beta-D-ribosyl)-ATP + H2O = 1-(5-phospho-beta-D-ribosyl)-5'-AMP + diphosphate + H(+) [RHEA:22828]
  L-histidinol + 2 NAD(+) + H2O = L-histidine + 2 NADH + 3 H(+) [RHEA:20641]
Step 4 of 9: 1-(5-phosphoribosyl)-5-[(5-phosphoribosylamino)methylideneamino]imidazole-4-carboxamide isomerase (EC 5.3.1.16). Genes: PENPOL_c005G08085 (A0A1V6NN55)
  1-(5-phospho-beta-D-ribosyl)-5-[(5-phospho-beta-D-ribosylamino)methylideneamino]imidazole-4-carboxamide = 5-[(5-phospho-1-deoxy-D-ribulos-1-ylimino)methylamino]-1-(5-phospho-beta-D-ribosyl)imidazole-4-carboxamide [RHEA:15469]
Step 5 of 9: imidazole glycerol-phosphate synthase (EC 4.3.2.10); glutaminase (EC 3.5.1.2). Genes: PENPOL_c012G01365 (A0A1V6NCT2)
  5-[(5-phospho-1-deoxy-D-ribulos-1-ylimino)methylamino]-1-(5-phospho-beta-D-ribosyl)imidazole-4-carboxamide + L-glutamine = D-erythro-1-(imidazol-4-yl)glycerol 3-phosphate + 5-amino-1-(5-phospho-beta-D-ribosyl)imidazole-4-carboxamide + L-glutamate + H(+) [RHEA:24793]
  L-glutamine + H2O = L-glutamate + NH4(+) [RHEA:15889]
Step 6 of 9: imidazoleglycerol-phosphate dehydratase (EC 4.2.1.19). Genes: PENPOL_c016G05380 (A0A1V6NA78)
  D-erythro-1-(imidazol-4-yl)glycerol 3-phosphate = 3-(imidazol-4-yl)-2-oxopropyl phosphate + H2O [RHEA:11040]
Step 8 of 9: histidinol-phosphatase (EC 3.1.3.15). Genes: PENPOL_c007G03839 (A0A1V6NJ64)
  L-histidinol phosphate + H2O = L-histidinol + phosphate [RHEA:14465]
